Organism: Vaccinium macrocarpon
Source: MapMan bin assignment (PLAZA 5.0)

Genes assigned to this bin (1):
- vmacro03338

MapMan bin: DNA damage response > homologous recombination repair (HR) > BRCC DNA-damage response complex > component RAD51
Identifier: 14.3.2.4
Parent bin: DNA damage response > homologous recombination repair (HR) > BRCC DNA-damage response complex
